UMP biosynthesis via de novo pathway in Oryza meyeriana var. granulata

Class: Pyrimidine metabolism. Proteins placed by automatic annotation (unreviewed entries).

Sub-pathway: (S)-dihydroorotate from bicarbonate
Step 1 of 3: carbamoyl-phosphate synthase (ammonia) (EC 6.3.4.16). Genes: E2562_005867 (A0A6G1DUF0)
  hydrogencarbonate + NH4(+) + 2 ATP = carbamoyl phosphate + 2 ADP + phosphate + 2 H(+) [RHEA:18029]
Step 2 of 3: aspartate carbamoyltransferase (EC 2.1.3.2). Genes: E2562_024852 (A0A6G1CH48)
  carbamoyl phosphate + L-aspartate = N-carbamoyl-L-aspartate + phosphate + H(+) [RHEA:20013]
Step 3 of 3: dihydroorotase (EC 3.5.2.3). Genes: E2562_033433 (A0A6G1E5S9)
  (S)-dihydroorotate + H2O = N-carbamoyl-L-aspartate + H(+) [RHEA:24296]

Sub-pathway: orotate from (S)-dihydroorotate (quinone route)
Step 1 of 1: dihydroorotate dehydrogenase (quinone) (EC 1.3.5.2). Genes: E2562_005182 (A0A6G1BTW5)
  (S)-dihydroorotate + a quinone = orotate + a quinol [RHEA:30187]

Sub-pathway: UMP from orotate
Step 2 of 2: orotidine-5'-phosphate decarboxylase (EC 4.1.1.23); orotate phosphoribosyltransferase (EC 2.4.2.10). Genes: E2562_027376 (A0A6G1EQ48), E2562_027375 (A0A6G1EQ58)
  orotidine 5'-phosphate + H(+) = UMP + CO2 [RHEA:11596]
  orotidine 5'-phosphate + diphosphate = orotate + 5-phospho-alpha-D-ribose 1-diphosphate [RHEA:10380]

Not placed at a step:
Other members. Genes: E2562_021217 (A0A6G1DZ42), E2562_010441 (A0A6G1F6P0)
